2079482.3 (emmamglass/ProbioticsAndWomensHealth): Lipoic acid metabolism
Organism: Corynebacterium neomassiliense
3 reactions and 2 genes.
The model file names no subsystems; reactions are grouped by the subsystem or pathway that their identifiers have in BiGG, VMH, KEGG or MetaCyc, so a group may be only a fragment of its pathway.
The model names genes by KEGG entries, such as cva:CVAR_0780. These are probably homologs, not this organism's own genes.

1. ATP:lipoate adenylyltransferase, EC 2.7.7.63
   (R)-Lipoic acid + ATP => PPi + Lipoyl-AMP  (cytosol)
   Genes: cva:CVAR_0780

2. rxn07585, EC 2.7.7.63
   Lipoyl-AMP + Apoprotein <=> Protein N6-(lipoyl)lysine + AMP + 2 H+  (cytosol)
   Genes: cva:CVAR_0780

3. octanoyl-[acp]:protein N6-octanoyltransferase, EC 2.3.1.181
   Octanoyl-ACP + Apoprotein <=> Protein N6-(octanoyl)lysine + H+ + ACP  (cytosol)
   Genes: cva:CVAR_1122

Genes: cva:CVAR_0780, cva:CVAR_1122